# RNA biosynthesis > organelle machinery > RNA polymerase activities > plastid-encoded RNA polymerase (PEP) complex > essential co-factor components > component PAP7/TAC14

Organism: Capsicum annuum
Source: MapMan bin assignment (PLAZA 5.0)

Genes assigned to this bin (1):
- CAN.G809.40

Identifier: 15.6.1.2.2.7
Parent bin: RNA biosynthesis > organelle machinery > RNA polymerase activities > plastid-encoded RNA polymerase (PEP) complex > essential co-factor components
